Organism: Brassica napus
Source: PlantRegMap
Method: promoter motif matches that lie in conserved elements or pass the FunTFBS conservation filter

Targets with a functional binding site (FunTFBS) (355):
BnaA01g00440D, BnaA01g01880D, BnaA01g03370D, BnaA01g03380D, BnaA01g09740D, BnaA01g10880D, BnaA01g13460D, BnaA01g18060D, BnaA01g18140D, BnaA01g20490D, BnaA01g23090D, BnaA01g23970D, BnaA01g24590D, BnaA01g26180D, BnaA01g27170D, BnaA01g32220D, BnaA01g34710D, BnaA01g37190D, BnaA01g37370D, BnaA02g05010D, BnaA02g10350D, BnaA02g13100D, BnaA02g19700D, BnaA02g19970D, BnaA02g21680D,
BnaA02g25110D, BnaA02g33240D, BnaA02g33910D, BnaA03g02310D, BnaA03g02320D, BnaA03g05320D, BnaA03g06170D, BnaA03g06200D, BnaA03g13620D, BnaA03g15910D, BnaA03g16200D, BnaA03g16450D, BnaA03g17270D, BnaA03g17980D, BnaA03g18150D, BnaA03g24730D, BnaA03g24950D, BnaA03g26870D, BnaA03g27020D, BnaA03g29930D, BnaA03g30340D, BnaA03g31490D, BnaA03g32090D, BnaA03g32100D, BNAA03G32540D,
BnaA03g39840D, BnaA03g39850D, BnaA03g41790D, BnaA03g42630D, BnaA03g43160D, BnaA03g49880D, BnaA03g57840D, BnaA04g01620D, BnaA04g20270D, BnaA04g20610D, BnaA04g20970D, BnaA04g22110D, BnaA04g22120D, BnaA04g22250D, BnaA04g24580D, BnaA04g28530D, BnaA04g28540D, BnaA05g01090D, BnaA05g02350D, BnaA05g02710D, BnaA05g04400D, BnaA05g04470D, BnaA05g06410D, BnaA05g06620D, BnaA05g09150D,
BnaA05g12390D, BnaA05g12480D, BnaA05g12490D, BnaA05g16010D, BnaA05g20790D, BnaA05g21930D, BnaA05g22170D, BnaA05g22360D, BnaA05g23520D, BnaA05g23890D, BnaA05g26250D, BnaA05g28940D, BnaA05g29680D, BnaA05g31720D, BnaA05g32730D, BnaA06g00860D, BnaA06g04730D, BnaA06g09770D, BNAA06G11320D, BnaA06g11530D, BnaA06g11540D, BnaA06g22360D, BnaA06g29710D, BnaA06g30530D, BnaA06g33180D,
BnaA06g35500D, BnaA06g39510D, BnaA07g05790D, BnaA07g06760D, BnaA07g10960D, BnaA07g17520D, BnaA07g26840D, BnaA07g27940D, BnaA07g30870D, BnaA07g31070D, BnaA07g31770D, BnaA07g32480D, BnaA07g33590D, BNAA07G36570D, BnaA07g37950D, BnaA08g01010D, BnaA08g02320D, BnaA08g08310D, BnaA08g18800D, BnaA08g19050D, BnaA08g29350D, BnaA09g00080D, BnaA09g06680D, BnaA09g07250D, BnaA09g10750D,
BnaA09g19570D, BnaA09g21170D, BnaA09g21890D, BnaA09g23680D, BnaA09g23690D, BnaA09g24210D, BnaA09g25500D, BNAA09G29880D, BnaA09g32570D, BnaA09g32580D, BnaA09g35580D, BnaA09g51890D, BnaA10g00450D, BnaA10g04310D, BnaA10g06660D, BNAA10G11660D, BnaA10g11760D, BnaA10g13060D, BnaA10g17710D, BnaA10g17720D, BNAA10G18860D, BnaA10g22680D, BnaA10g23770D, BnaA10g24180D, BnaAnng01150D,
BnaAnng02450D, BnaAnng05210D, BnaAnng05520D, BnaAnng05950D, BnaAnng12340D, BnaAnng13040D, BnaAnng18240D, BnaAnng18250D, BnaAnng21280D, BnaAnng22630D, BnaAnng23920D, BnaAnng24010D, BnaAnng26290D, BnaAnng34260D, BnaC01g00680D, BnaC01g01690D, BnaC01g03010D, BNAC01G04650D, BnaC01g04660D, BnaC01g10000D, BnaC01g10100D, BnaC01g11450D, BnaC01g14310D, BnaC01g15660D, BnaC01g15920D,
BnaC01g21340D, BnaC01g21560D, BnaC01g25770D, BnaC01g28180D, BnaC01g28830D, BnaC01g33500D, BnaC01g35940D, BnaC01g37480D, BnaC01g40520D, BnaC01g43940D, BnaC01g44900D, BnaC02g00990D, BnaC02g01670D, BnaC02g02520D, BnaC02g06130D, BnaC02g08650D, BnaC02g11120D, BnaC02g22170D, BnaC02g23290D, BnaC02g42720D, BnaC02g43250D, BnaC02g43610D, BnaC02g45740D, BnaC03g01050D, BnaC03g03250D,
BnaC03g03730D, BnaC03g06850D, BnaC03g07940D, BnaC03g07970D, BnaC03g19040D, BnaC03g19460D, BnaC03g20580D, BnaC03g20750D, BnaC03g21000D, BnaC03g21010D, BnaC03g21670D, BnaC03g29340D, BnaC03g32000D, BnaC03g35150D, BnaC03g36650D, BnaC03g37380D, BnaC03g37390D, BnaC03g39340D, BnaC03g39470D, BnaC03g42930D, BnaC03g42940D, BnaC03g44530D, BnaC03g55230D, BnaC03g64860D, BnaC03g68420D,
BnaC03g69900D, BnaC03g72100D, BnaC03g72160D, BnaC03g73000D, BnaC03g73740D, BnaC03g75790D, BnaC04g02550D, BnaC04g02750D, BnaC04g04610D, BnaC04g06670D, BnaC04g07230D, BnaC04g07240D, BnaC04g07630D, BnaC04g10560D, BnaC04g15030D, BnaC04g15710D, BnaC04g23040D, BnaC04g23050D, BnaC04g23970D, BnaC04g38160D, BnaC04g41410D, BnaC04g44530D, BnaC04g44540D, BnaC04g45210D, BnaC04g46020D,
BnaC04g48420D, BnaC04g48600D, BnaC04g49810D, BnaC04g51630D, BnaC04g54450D, BnaC04g54460D, BnaC05g00510D, BnaC05g02030D, BnaC05g03140D, BnaC05g04500D, BnaC05g04530D, BNAC05G12860D, BNAC05G13390D, BnaC05g13400D, BnaC05g17420D, BnaC05g19070D, BnaC05g25340D, BnaC05g29830D, BnaC05g29840D, BnaC05g33480D, BnaC05g35140D, BnaC05g35610D, BnaC05g37220D, BnaC05g37580D, BnaC05g40370D,
BnaC05g43380D, BnaC05g43410D, BnaC05g44010D, BnaC05g45120D, BnaC05g45800D, BnaC05g48030D, BnaC05g50620D, BnaC06g06410D, BnaC06g14130D, BnaC06g16150D, BnaC06g19560D, BnaC06g21290D, BnaC06g21300D, BnaC06g34370D, BnaC06g34740D, BnaC06g39100D, BnaC07g08030D, BnaC07g08360D, BnaC07g11760D, BnaC07g14330D, BnaC07g20240D, BnaC07g26650D, BnaC07g27020D, BnaC07g27040D, BnaC07g32880D,
BnaC07g33730D, BnaC07g34000D, BnaC07g38790D, BnaC07g41450D, BnaC07g42240D, BnaC07g42690D, BnaC07g46250D, BnaC07g46830D, BnaC07g49810D, BnaC07g49820D, BnaC07g50000D, BnaC08g08470D, BnaC08g09910D, BnaC08g36960D, BnaC08g38140D, BnaC08g44820D, BnaC08g44990D, BnaC09g20180D, BnaC09g23550D, BnaC09g24140D, BnaC09g28190D, BnaC09g29550D, BnaC09g31430D, BnaC09g33480D, BnaC09g38260D,
BnaC09g39990D, BnaC09g41080D, BnaC09g41090D, BnaC09g42250D, BnaC09g48430D, BnaC09g48440D, BnaC09g48810D, BnaC09g49740D, BnaC09g50310D, BnaC09g52550D, BnaCnng00540D, BnaCnng02280D, BnaCnng05080D, BnaCnng06510D, BnaCnng08430D, BnaCnng08710D, BnaCnng15600D, BnaCnng16300D, BnaCnng17720D, BNACNNG28080D, BnaCnng30020D, BnaCnng31720D, BnaCnng35310D, BnaCnng60520D, BnaCnng63080D,
BnaCnng68020D, BNACNNG70720D, BnaCnng74780D, BnaCnng78680D, BnaUnng02290D

Regulon: BnaA07g34330D targets
